acrylonitrile degradation II

Organism: Ruegeria pomeroyi DSS-3
Source: RPOM246200Cyc 24.0 (computationally predicted pathway/genome database)

Identifier: PWY-7309
Pathway class: Acrylonitrile Degradation
Part of: superpathway of acrylonitrile degradation
Evidence: computational

Reaction steps:
1. acrylonitrile + 2 H2O => acrylate + ammonium (EC 3.5.5.7; R309-RXN)
   enzyme: aliphatic nitrilase, encoded by SPO_RS20400

Genes (1): SPO_RS20400
